5-phospho-alpha-D-ribose 1-diphosphate biosynthesis in Sphingobium wenxiniae LL03

Class: Metabolic intermediate biosynthesis. Proteins placed by automatic annotation (unreviewed entries).

Sub-pathway: 5-phospho-alpha-D-ribose 1-diphosphate from D-ribose 5-phosphate (route I)
Step 1 of 1: ribose-phosphate diphosphokinase (EC 2.7.6.1). Genes: prs (L485_13650, T0HRX2)
  D-ribose 5-phosphate + ATP = 5-phospho-alpha-D-ribose 1-diphosphate + AMP + H(+) [RHEA:15609]
